Organism: Asparagus officinalis
Source: MapMan bin assignment (PLAZA 5.0)

Genes assigned to this bin (1):
- evm.TU.AsparagusV1_09.197.V1.1

MapMan bin: Cellular respiration > tricarboxylic acid cycle > succinate dehydrogenase complex > components > iron-sulphur component SDH2
Identifier: 2.3.6.1.2
Parent bin: Cellular respiration > tricarboxylic acid cycle > succinate dehydrogenase complex > components
